Tyrosine metabolism in Nitrosococcus oceani ATCC 19707
Subsystem of EMBL GEMs Nitrosococcus oceani ATCC 19707, a genome-scale metabolic model of Nitrosococcus oceani ATCC 19707. It holds 4 reactions and 3 genes.
The model file names no subsystems; reactions are grouped by the subsystem or pathway that their identifiers have in BiGG, VMH, KEGG or MetaCyc, so a group may be only a fragment of its pathway.

- 3-(4-Hydroxyphenyl)pyruvate + O2 => CO2 + Homogentisate in the cytosol. 4 Hydroxyphenylpyruvateoxygen oxidoreductase (EC 1.13.11.27), encoded by WP_011330655.1.
- O2 + Homogentisate => H+ + 4 Maleylacetoacetate in the cytosol. Homogentisateoxygen 1 2 oxidoreductase  decyclizing (EC 1.13.11.5), encoded by WP_002811188.1.
- 4 Maleylacetoacetate => 4 Fumarylacetoacetate in the cytosol. Maleylacetoacetate isomerase (EC 5.2.1.2), encoded by WP_081430962.1.
- H2O + 4 Fumarylacetoacetate => Acetoacetate + Fumarate + H+ in the cytosol. Fumarylacetoacetase (EC 3.7.1.2), no gene assigned.